Protoheme biosynthesis in Allochromatium humboldtianum

Class: Porphyrin-containing compound metabolism. Proteins placed by automatic annotation (unreviewed entries).

Sub-pathway: protoheme from protoporphyrin-IX
Step 1 of 1: protoporphyrin ferrochelatase (EC 4.98.1.1); coproporphyrin ferrochelatase (EC 4.99.1.9). Genes: hemH (HW932_13250, A0A850RA97)
  heme b + 2 H(+) = protoporphyrin IX + Fe(2+) [RHEA:22584]
  Fe-coproporphyrin III + 2 H(+) = coproporphyrin III + Fe(2+) [RHEA:49572]
